Organism: Setaria italica
Source: MapMan bin assignment (PLAZA 5.0)

Genes assigned to this bin (1):
- Seita.1G351600

MapMan bin: Protein modification > phosphorylation > protein kinase (VPS15)
Identifier: 18.4.18
Parent bin: Protein modification > phosphorylation
